EMBL GEMs Halomonas shengliensis CGMCC 1 6444: Cofactor and Prosthetic Group Biosynthesis
Organism: Halomonas shengliensis CGMCC 1 6444
140 reactions and 132 genes.
The model file names no subsystems; reactions are grouped by the subsystem or pathway that their identifiers have in BiGG, VMH, KEGG or MetaCyc, so a group may be only a fragment of its pathway.

- Chorismate + L-Glutamine → 4-amino-4-deoxychorismate + L-Glutamate in the cytosol. 4-amino-4-deoxychorismate synthase (EC 2.6.1.85), encoded by WP_023005672.1 and WP_089678229.1.
- 4-amino-4-deoxychorismate → 4-Aminobenzoate + H+ + Pyruvate in the cytosol. 4-aminobenzoate synthase (EC 4.1.3.38), encoded by WP_089680567.1 or WP_089680571.1.
- 4-Aminobenzoate + 6-hydroxymethyl-dihydropterin pyrophosphate → Dihydropteroate + Diphosphate in the cytosol. Dihydropteroate synthase (EC 2.5.1.15), encoded by WP_089679347.1.
- ATP + Dihydropteroate + L-Glutamate → ADP + 7,8-Dihydrofolate + H+ + Phosphate in the cytosol. Dihydrofolate synthase (EC 6.3.2.17), encoded by WP_089678672.1.
- 7,8-Dihydrofolate + H+ + NADPH ⇌ NADP+ + 5,6,7,8-Tetrahydrofolate in the cytosol. Dihydrofolate reductase (EC 1.5.1.3), encoded by WP_089676986.1 or WP_089678011.1.
- Glyceraldehyde 3-phosphate + H+ + Pyruvate → CO2 + 1-deoxy-D-xylulose 5-phosphate in the cytosol. 1-deoxy-D-xylulose 5-phosphate synthase (EC 2.2.1.7), encoded by WP_089677279.1.
- 1-deoxy-D-xylulose 5-phosphate + H+ + NADPH → 2-C-methyl-D-erythritol 4-phosphate + NADP+ in the cytosol. 1-deoxy-D-xylulose reductoisomerase (EC 1.1.1.267), encoded by WP_089676999.1.
- 2-C-methyl-D-erythritol 4-phosphate + CTP + H+ → 4-(cytidine 5'-diphospho)-2-C-methyl-D-erythritol + Diphosphate in the cytosol. 2-C-methyl-D-erythritol 4-phosphate cytidylyltransferase (EC 2.7.7.60), encoded by WP_089676437.1.
- 4-(cytidine 5'-diphospho)-2-C-methyl-D-erythritol + ATP → 2-phospho-4-(cytidine 5'-diphospho)-2-C-methyl-D-erythritol + ADP + H+ in the cytosol. 4-(cytidine 5'-diphospho)-2-C-methyl-D-erythritol kinase (EC 2.7.1.148), encoded by WP_089679838.1.
- 2-phospho-4-(cytidine 5'-diphospho)-2-C-methyl-D-erythritol → 2-C-methyl-D-erythritol 2,4-cyclodiphosphate + CMP in the cytosol. 2-C-methyl-D-erythritol 2,4-cyclodiphosphate synthase (EC 4.6.1.12), encoded by WP_089676439.1.
- 1-deoxy-D-xylulose 5-phosphate + NAD+ + O-Phospho-4-hydroxy-L-threonine → CO2 + H+ + 2 H2O + NADH + Pyridoxine 5'-phosphate + Phosphate in the cytosol. Pyridoxine 5'-phosphate synthase, encoded by WP_089677773.1 and WP_089680079.1.
- O2 + Pyridoxine 5'-phosphate → Hydrogen peroxide + Pyridoxal 5'-phosphate in the cytosol. Pyridoxine 5'-phosphate oxidase (EC 1.4.3.5), encoded by WP_089677541.1 or WP_089678095.1.
- D-Alanine + Pyridoxal 5'-phosphate → Pyridoxamine 5'-phosphate + Pyruvate in the cytosol. D-alanine transaminase, encoded by WP_089676303.1 or WP_089676515.1 or (WP_089676303.1 and WP_089676515.1).
- H2O + O2 + Pyridoxamine 5'-phosphate → Hydrogen peroxide + Ammonium + Pyridoxal 5'-phosphate in the cytosol. Pyridoxamine 5'-phosphate oxidase (EC 1.4.3.5), encoded by WP_089677541.1 or WP_089678095.1.
- L-Alanine + Pyridoxal 5'-phosphate → Pyridoxamine 5'-phosphate + Pyruvate in the cytosol. Alanine transaminase, encoded by WP_089676303.1 or WP_089676515.1 or (WP_089676303.1 and WP_089676515.1).
- ATP + L-Cysteine + 1-deoxy-D-xylulose 5-phosphate + L-Tyrosine → 4-Methyl-5-(2-phosphoethyl)-thiazole + L-Alanine + AMP + CO2 + H+ + H2O + Diphosphate + 4-Hydroxy-benzyl alcohol in the cytosol. Thiazole phosphate synthesis, encoded by WP_089676564.1 or WP_089681168.1 or WP_089681174.1.
- 2-Methyl-4-amino-5-hydroxymethylpyrimidine diphosphate + 4-Methyl-5-(2-phosphoethyl)-thiazole + H+ → Diphosphate + Thiamin monophosphate in the cytosol. Thiamine-phosphate diphosphorylase (EC 2.5.1.3), encoded by WP_089677195.1.
- ATP + Thiamin monophosphate → ADP + Thiamine diphosphate in the cytosol. Thiamine-phosphate kinase (EC 2.7.4.16), encoded by WP_089676564.1 or WP_089681133.1.
- H2O + Thiamine diphosphate → H+ + Phosphate + Thiamin monophosphate in the cytosol. Thiamin pyrophosphatase (EC 3.6.1.15), encoded by WP_089679890.1.
- ATP + L-Cysteine + L-Glutamate → ADP + Gamma-L-Glutamyl-L-cysteine + H+ + Phosphate in the cytosol. Gamma-glutamylcysteine synthetase (EC 6.3.2.2), encoded by WP_089677970.1.
- ATP + Gamma-L-Glutamyl-L-cysteine + Glycine → ADP + Reduced glutathione + H+ + Phosphate in the cytosol. Glutathione synthetase (EC 6.3.2.3), encoded by WP_089677289.1.
- Formaldehyde + Reduced glutathione ⇌ Hydroxymethylglutathione in the cytosol. Formaldehyde glutathione ligase (spontaneous) (EC 4.4.1.22), spontaneous (no gene).
- Hydroxymethylglutathione + NAD+ ⇌ S-Formylglutathione + H+ + NADH in the cytosol. Formaldehyde dehydrogenase (EC 1.1.1, 1.1.1.284), encoded by WP_089677802.1.
- S-Formylglutathione + H2O → Formate + Reduced glutathione + H+ in the cytosol. S-Formylglutathione hydralase (EC 3.1.2.12), encoded by WP_089677803.1.
- Oxidized glutathione + H+ + NADPH ⇌ 2 Reduced glutathione + NADP+ in the cytosol. Glutathione oxidoreductase (EC 1.8.1.7), encoded by WP_089677515.1.
- ATP + L-Glutamate + TRNA (Glu) → AMP + L-Glutamyl-tRNA(Glu) + Diphosphate in the cytosol. Glutamyl-tRNA synthetase (EC 6.1.1.24), encoded by WP_089676842.1 or WP_089679284.1.
- L-Glutamyl-tRNA(Glu) + H+ + NADPH → L-Glutamate 1-semialdehyde + NADP+ + TRNA (Glu) in the cytosol. Glutamyl-tRNA reductase (EC 1.2.1.70), encoded by WP_089679832.1.
- L-Glutamate 1-semialdehyde ⇌ 5-Amino-4-oxopentanoate in the cytosol. Glutamate-1-semialdehyde aminotransferase (EC 5.4.3.8), encoded by WP_089678874.1.
- 2 5-Amino-4-oxopentanoate → H+ + 2 H2O + Porphobilinogen in the cytosol. Porphobilinogen synthase (EC 4.2.1.24), encoded by WP_089676982.1.
- H2O + 4 Porphobilinogen → Hydroxymethylbilane + 4 Ammonium in the cytosol. Hydroxymethylbilane synthase (EC 4.3.1.8), encoded by WP_089679126.1.
- Hydroxymethylbilane → H2O + Uroporphyrinogen III in the cytosol. Uroporphyrinogen-III synthase (EC 4.2.1.75), encoded by WP_089679130.1.
- 2 S-Adenosyl-L-methionine + Uroporphyrinogen III → 2 S-Adenosyl-L-homocysteine + Dihydrosirohydrochlorin + H+ in the cytosol. Uroporphyrinogen methyltransferase (EC 2.1.1.107), encoded by WP_089677241.1 or WP_089679133.1 or WP_089681230.1.
- Dihydrosirohydrochlorin + NAD+ → H+ + NADH + Sirohydrochlorin in the cytosol. Sirohydrochlorin dehydrogenase (NAD) (EC 1.3.1.76), encoded by WP_089677241.1 or WP_089681230.1.
- Fe2+ + Sirohydrochlorin → 3 H+ + Siroheme in the cytosol. Sirohydrochlorin ferrochelatase (EC 4.99.1.4), encoded by WP_089677241.1 or WP_089681230.1.
- 4 H+ + Uroporphyrinogen III → 4 CO2 + Coproporphyrinogen III in the cytosol. Uroporphyrinogen decarboxylase (uroporphyrinogen III) (EC 4.1.1.37), encoded by WP_089677277.1.
- Coproporphyrinogen III + 2 H+ + O2 → 2 CO2 + 2 H2O + Protoporphyrinogen IX in the cytosol. Coproporphyrinogen oxidase (O2 required) (EC 1.3.3.3), encoded by WP_089679654.1.
- 1.5 O2 + Protoporphyrinogen IX → 3 H2O + Protoporphyrin in the cytosol. Protoporphyrinogen oxidase (aerobic) (EC 1.3.3.4), encoded by WP_023006389.1 or WP_089679936.1.
- Fe2+ + Protoporphyrin → 2 H+ + Protoheme in the cytosol. Ferrochelatase (EC 4.99.1.1), encoded by WP_089678244.1.
- Farnesyl diphosphate + H2O + Protoheme → Heme O + Diphosphate in the cytosol. Heme O synthase (EC 2.5.1.-), encoded by WP_089677657.1.
- 2 S-Adenosyl-L-methionine + Coproporphyrinogen III → 2 CO2 + 2 5'-Deoxyadenosine + 2 L-Methionine + Protoporphyrinogen IX in the cytosol. Oxygen Independent coproporphyrinogen-III oxidase (EC 1.3.99.22), encoded by WP_089678866.1 or WP_089679038.1.
- 5'-Deoxyadenosine + H2O → 5'-deoxyribose + Adenine in the cytosol. 5'-deoxyadenosine nuclosidase, encoded by WP_089677620.1.
- L-Glutamate + 2-Oxo-3-hydroxy-4-phosphobutanoate ⇌ 2-Oxoglutarate + O-Phospho-4-hydroxy-L-threonine in the cytosol. O-Phospho-4-hydroxy-L-threonine:2-oxoglutarate aminotransferase (EC 2.6.1.52), encoded by WP_089677351.1.
- H2O + O-Phospho-4-hydroxy-L-threonine → 4-Hydroxy-L-threonine + Phosphate in the cytosol. 4-Hydroxy-L-threonine synthase (EC 4.2.3.1), encoded by WP_089677043.1.
- 2-Demethylmenaquinone 8 + S-Adenosyl-L-methionine → S-Adenosyl-L-homocysteine + H+ + Menaquinone 8 in the cytosol. S-adenosylmethione:2-demethylmenaquinone methyltransferase, encoded by WP_089676975.1 or WP_089678718.1.
- L-Aspartate + Menaquinone 8 → H+ + Iminoaspartate + Menaquinol 8 in the cytosol. L-aspartate oxidase, encoded by WP_089680279.1.
- Dihydroxyacetone phosphate + Iminoaspartate → 2 H2O + Phosphate + Quinolinate in the cytosol. Quinolinate synthase (EC 2.5.1.72), encoded by WP_089680643.1.
- 2 H+ + 5-Phospho-alpha-D-ribose 1-diphosphate + Quinolinate → CO2 + Nicotinate D-ribonucleotide + Diphosphate in the cytosol. Nicotinate-nucleotide diphosphorylase (carboxylating) (EC 2.4.2.19), encoded by WP_089680624.1.
- 5-amino-1-(5-phospho-D-ribosyl)imidazole + H2O + NAD+ → 4-Amino-2-methyl-5-phosphomethylpyrimidine + 2 Formate + 3 H+ + NADH in the cytosol. 4-amino-2-methyl-5-phosphomethylpyrimidine synthetase, no gene assigned.
- 4-Amino-2-methyl-5-phosphomethylpyrimidine + ATP → 2-Methyl-4-amino-5-hydroxymethylpyrimidine diphosphate + ADP in the cytosol. Phosphomethylpyrimidine kinase (EC 2.7.4.7), encoded by WP_089678877.1 or WP_089679080.1.
- 2-Methyl-4-amino-5-hydroxymethylpyrimidine diphosphate + H2O → 4-Amino-2-methyl-5-phosphomethylpyrimidine + H+ + Phosphate in the cytosol. 2-Methyl-4-amino-5-hydroxymethylpyrimidine diphosphatase, encoded by WP_089679890.1.
- L-Aspartate + H+ → Beta-Alanine + CO2 in the cytosol. Aspartate 1-decarboxylase (EC 4.1.1.15), encoded by WP_023005009.1.
- Beta-Alanine + ATP + (R)-Pantoate → AMP + H+ + (R)-Pantothenate + Diphosphate in the cytosol. Pantothenate synthase (EC 6.3.2.1), encoded by WP_089679265.1.
- ATP + (R)-Pantothenate → D-4'-Phosphopantothenate + ADP + H+ in the cytosol. Pantothenate kinase (EC 2.7.1.33), encoded by WP_089680875.1.
- D-4'-Phosphopantothenate + CTP + L-Cysteine → N-((R)-4-Phosphopantothenoyl)-L-cysteine + CMP + H+ + Diphosphate in the cytosol. Phosphopantothenate-cysteine ligase (EC 6.3.2.5), encoded by WP_089677025.1.
- N-((R)-4-Phosphopantothenoyl)-L-cysteine + H+ → CO2 + Pantetheine 4'-phosphate in the cytosol. Phosphopantothenoylcysteine decarboxylase (EC 4.1.1.36), encoded by WP_089677025.1.
- ATP + H+ + Pantetheine 4'-phosphate → Dephospho-CoA + Diphosphate in the cytosol. Pantetheine-phosphate adenylyltransferase (EC 2.7.7.3), encoded by WP_089679526.1.
- ATP + Dephospho-CoA → ADP + CoA + H+ in the cytosol. Dephospho-CoA kinase (EC 2.7.1.24), encoded by WP_089677666.1.
- L-Aspartate + Ubiquinone-8 → H+ + Iminoaspartate + Ubiquinol-8 in the cytosol. L-aspartate oxidase, encoded by WP_089680279.1.
- L-Aspartate + Fumarate → H+ + Iminoaspartate + Succinate in the cytosol. L-aspartate oxidase (EC 1.5.99), encoded by WP_089680279.1.
- L-Aspartate + O2 → H+ + Hydrogen peroxide + Iminoaspartate in the cytosol. L-aspartate oxidase (EC 1.4.3.16), encoded by WP_089680279.1.
- L-Cysteine + Dethiobiotin → L-Alanine + Biotin + 2 H+ in the cytosol. Biotin synthase (ala-L producing), encoded by WP_089678551.1.
- Dethiobiotin + 2 Sulfur ⇌ Biotin + Hydrogen sulfide in the cytosol. Biotin synthase (EC 2.8.1.6), no gene assigned.
- S-Adenosyl-L-methionine + Dethiobiotin + Sulfur → Biotin + 5'-Deoxyadenosine + H+ + L-Methionine in the cytosol. Biotin synthase (EC 2.8.1.6), encoded by WP_089678551.1.
- ATP + Cobinamide + H+ ⇌ Adenosyl cobinamide + Inorganic triphosphate in the cytosol. Cobinamide adenyltransferase (EC 2.5.1.17), encoded by WP_089678124.1.
- ATP + Cob(I)alamin + H+ ⇌ Adenosylcobalamin + Inorganic triphosphate in the cytosol. Cob(I)alamin adenosyltransferase (EC 2.5.1.17), encoded by WP_089678124.1.
- ATP + Cobinamide + H2O → Adenosyl cobinamide + Phosphate + Diphosphate in the cytosol. Cobinamide adenyltransferase, encoded by WP_089678124.1.
- ATP + Cob(I)alamin + H2O → Adenosylcobalamin + Phosphate + Diphosphate in the cytosol. Cob(I)alamin adenosyltransferase (EC 2.5.1.17), encoded by WP_089678124.1.
- Chorismate → 4-Hydroxybenzoate + Pyruvate in the cytosol. Chorismate pyruvate lyase (EC 4.1.3.40), encoded by WP_089679332.1.
- 4-Hydroxybenzoate + All-trans-Octaprenyl diphosphate → 3-Octaprenyl-4-hydroxybenzoate + Diphosphate in the cytosol. Hydroxybenzoate octaprenyltransferase (EC 2.5.1.39), encoded by WP_089678944.1.
- 3-Octaprenyl-4-hydroxybenzoate + H+ → 2-Octaprenylphenol + CO2 in the cytosol. Octaprenyl-hydroxybenzoate decarboxylase (EC 4.1.1.98), encoded by WP_089676988.1.
- 2-Octaprenylphenol + 0.5 O2 → 2-Octaprenyl-6-hydroxyphenol in the cytosol. 2-Octaprenylphenol hydroxylase, encoded by WP_089677320.1.
- GTP + H2O → Cyclic pyranopterin monophosphate + Diphosphate in the cytosol. Cyclic pyranopterin monophosphate synthase (EC 4.1.99.18), no gene assigned.
- Cyclic pyranopterin monophosphate + Cu2+ + 2 MoaD Protein with thiocarboxylate → 5 H+ + 2 MoaD Protein with carboxylate + Molybdopterin in the cytosol. Molybdopterin synthase, no gene assigned.
- ATP + H+ + MoaD Protein with carboxylate → MoaD Protein with bound AMP + Diphosphate in the cytosol. Molybdopterin synthase sulfurylase, encoded by WP_089679681.1 or WP_089679826.1.
- IscS with bound sulfur + MoaD Protein with bound AMP + NADH → AMP + IscS sulfur acceptor protein + MoaD Protein with thiocarboxylate + NAD+ in the cytosol. MoaD sulfuration (nadh, assumed), no gene assigned.
- L-Cysteine + IscS sulfur acceptor protein → L-Alanine + IscS with bound sulfur in the cytosol. ISC Cysteine desulfuration, encoded by WP_089679629.1.
- ATP + H+ + Molybdopterin → Adenylated molybdopterin + Diphosphate in the cytosol. Molybdopterin adenylyltransferase (EC 2.7.7.75), encoded by WP_089677217.1.
- Molybdenum cofactor + Adenylated molybdopterin → AMP + Bis-molybdenum cofactor + Cu2+ in the cytosol. Bis-molybdenum cofactor synthase, encoded by WP_089677554.1 or WP_089678697.1.
- Bis-molybdenum cofactor + GTP + H+ → Bis-molybdopterin mono-guanine dinucleotide + Diphosphate in the cytosol. Bis-molybdopterin guanine dinucleotide synthase (single GDP), encoded by WP_089677545.1 or WP_089678693.1 or (WP_089678693.1 and WP_089678695.1).
- Bis-molybdopterin mono-guanine dinucleotide + GTP + H+ → Bis-molybdopterin guanine dinucleotide + Diphosphate in the cytosol. Bis-molybdopterin guanine dinucleotide synthase, encoded by WP_089677545.1 or WP_089678693.1 or (WP_089678693.1 and WP_089678695.1).
- 2 H+ + Molybdate + Adenylated molybdopterin → AMP + Cu2+ + H2O + Molybdenum cofactor in the cytosol. Molybdenum cofactor synthase, encoded by WP_089677554.1 or WP_089678697.1.
- D-Ribulose 5-phosphate → 3,4-dihydroxy-2-butanone 4-phosphate + Formate + H+ in the cytosol. 3,4-Dihydroxy-2-butanone-4-phosphate synthase (EC 4.1.99.12), encoded by WP_089676560.1 or WP_089676724.1.
- 4-(1-D-Ribitylamino)-5-aminouracil + 3,4-dihydroxy-2-butanone 4-phosphate → 6,7-Dimethyl-8-(1-D-ribityl)lumazine + 2 H2O + Phosphate in the cytosol. Riboflavin synthase (EC 2.5.1.78), encoded by WP_023006294.1 or WP_089680498.1.
- 2 6,7-Dimethyl-8-(1-D-ribityl)lumazine → 4-(1-D-Ribitylamino)-5-aminouracil + Riboflavin in the cytosol. Riboflavin synthase (EC 2.5.1.9), no gene assigned.
- H+ + NADPH + Riboflavin → NADP+ + Reduced riboflavin in the cytosol. Flavin reductase (EC 1.5.1.41), encoded by WP_089676987.1.
- H+ + NADH + Riboflavin → NAD+ + Reduced riboflavin in the cytosol. Flavin reductase (NAD) (EC 1.5.1.41), encoded by WP_089676987.1.
- ATP + Riboflavin → ADP + FMN + H+ in the cytosol. Riboflavin kinase (EC 2.7.1.26), encoded by WP_089680802.1.
- ATP + FMN + H+ → FAD + Diphosphate in the cytosol. FMN adenylyltransferase (EC 2.7.7.2), encoded by WP_089680802.1.
- FMN + H+ + NADH → Reduced FMN + NAD+ in the cytosol. FMN reductase (EC 1.5.1.42), encoded by WP_089676595.1 or WP_089676987.1.
- FMN + H+ + NADPH → Reduced FMN + NADP+ in the cytosol. FMN reductase (EC 1.5.1.39), encoded by WP_089676987.1.
- 2,3-dihydroxybenzoylserine + H2O → 2,3-Dihydroxybenzoate + L-Serine in the cytosol. 2,3-dihydroxybenzoylserine hydrolase, no gene assigned.
- 2,3-Dihydroxybenzoate + ATP → (2,3-Dihydroxybenzoyl)adenylate + Diphosphate in the cytosol. 2,3-dihydroxybenzoate adenylate synthase (EC 2.7.7.58), no gene assigned.
- 3 (2,3-Dihydroxybenzoyl)adenylate + 3 L-seryl-AMP → 6 AMP + Enterochelin + 6 H+ in the cytosol. Enterochelin synthase, no gene assigned.
- ATP + H+ + L-Serine ⇌ Diphosphate + L-seryl-AMP in the cytosol. (L-seryl)adenylate synthase, no gene assigned.
- H+ + O-Succinylbenzoyl-CoA → 1,4-dihydroxy-2-napthoyl-CoA + H2O in the cytosol. 1,4-dihydroxy-2-napthoyl-CoA synthase, no gene assigned.
- 1,4-dihydroxy-2-napthoyl-CoA + H2O → CoA + 1,4-Dihydroxy-2-naphthoate + H+ in the cytosol. 1,4-dihydroxy-2-napthoyl-CoA thioesterase, encoded by WP_089677491.1.
- 1,4-Dihydroxy-2-naphthoate + H+ + All-trans-Octaprenyl diphosphate → 2-Demethylmenaquinol 8 + CO2 + Diphosphate in the cytosol. 1,4-dihydroxy-2-naphthoate octaprenyltransferase (EC 2.5.1.74), encoded by WP_089676273.1.
- 2-Demethylmenaquinol 8 + S-Adenosyl-L-methionine → S-Adenosyl-L-homocysteine + H+ + Menaquinol 8 in the cytosol. S-adenosylmethione:2-demthylmenaquinole methyltransferase (menaquinone 8) (EC 2.1.1.163), encoded by WP_089676975.1.
- H+ + 1-hydroxy-2-methyl-2-(E)-butenyl 4-diphosphate + NADH → Dimethylallyl diphosphate + H2O + NAD+ in the cytosol. 1-hydroxy-2-methyl-2-(E)-butenyl 4-diphosphate reductase (dmpp) (EC 1.17.1.2), encoded by WP_089677355.1.
- Dimethylallyl diphosphate + Isopentenyl diphosphate → Geranyl diphosphate + Diphosphate in the cytosol. Dimethylallyltranstransferase (EC 2.5.1.1), encoded by WP_089677280.1.
- Geranyl diphosphate + Isopentenyl diphosphate → Farnesyl diphosphate + Diphosphate in the cytosol. Geranyltranstransferase (EC 2.5.1.10), encoded by WP_089677280.1.
- Farnesyl diphosphate + 5 Isopentenyl diphosphate → All-trans-Octaprenyl diphosphate + 5 Diphosphate in the cytosol. Octaprenyl pyrophosphate synthase (EC 2.5.1.90), encoded by WP_089680811.1.
- Farnesyl diphosphate + 8 Isopentenyl diphosphate → 8 Diphosphate + Undecaprenyl diphosphate in the cytosol. Undecaprenyl diphosphate synthase (EC 2.5.1, 2.5.1.31, 2.5.1.), encoded by WP_089677001.1.
- Isopentenyl diphosphate ⇌ Dimethylallyl diphosphate in the cytosol. Isopentenyl-diphosphate D-isomerase (EC 5.3.3.2), encoded by WP_089676193.1.
- D-Erythrose 4-phosphate + H2O + NAD+ ⇌ 4-Phospho-D-erythronate + 2 H+ + NADH in the cytosol. Erythrose 4-phosphate dehydrogenase (EC 1.2.1.72), encoded by WP_023005984.1 or WP_089679412.1.
- 4-Phospho-D-erythronate + NAD+ ⇌ H+ + NADH + 2-Oxo-3-hydroxy-4-phosphobutanoate in the cytosol. Erythronate 4-phosphate (4per) dehydrogenase (EC 1.1.1.290), encoded by WP_089679855.1.
- FAD + H+ + NADH → FADH2 + NAD+ in the cytosol. FAD reductase (EC 1.5.1.45), encoded by WP_089676987.1.
- FADH2 + 2 Fe3+ → FAD + 2 Fe2+ + 2 H+ in the cytosol. Fe(III) reduction, encoded by WP_089676987.1.
- ATP + FADH2 + 2 Fe2+ + H2O + SufBCD with bound [2Fe-2S] cluster + 2 SufSE with bound sulfur → ADP + FAD + 7 H+ + Phosphate + SufBCD with two bound [2Fe-2S] clusters + 2 SufSE sulfur acceptor complex in the cytosol. SUF [2Fe-2S] Synthesis II, no gene assigned.
- FADH2 + 2 H+ + SufBCD with two bound [2Fe-2S] clusters → FAD + SufBCD with bound [4Fe-4S] cluster in the cytosol. SUF [4Fe-4S] Reduction, encoded by WP_031218078.1 and WP_089681085.1 and WP_089681087.1.
- 4 H+ + SufBCD with bound [4Fe-4S] cluster → [4Fe-4S] iron-sulfur cluster + SufBCD scaffold complex in the cytosol. SUF [4Fe-4S] Transfer, no gene assigned.
- [4Fe-4S] iron-sulfur cluster + 2 S-Adenosyl-L-methionine + H+ + NAD+ + Octanoate (protein bound) → [2Fe-2S] iron-sulfur cluster + 2 5'-Deoxyadenosine + 2 Fe2+ + Lipoate (protein bound) + 2 L-Methionine + NADH in the cytosol. Lipoate synthase, encoded by WP_089678610.1.
- [2Fe-2S] iron-sulfur cluster + S-Adenosyl-L-methionine + Dethiobiotin → [2Fe-1S] desulfurated iron-sulfur cluster + Biotin + 5'-Deoxyadenosine + H+ + L-Methionine in the cytosol. Biotin synthase, encoded by WP_089678551.1.
- [2Fe-1S] desulfurated iron-sulfur cluster + ATP + H2O + SufBCD scaffold complex + SufSE with bound sulfur → ADP + 5 H+ + Phosphate + SufBCD with bound [2Fe-2S] cluster + SufSE sulfur acceptor complex in the cytosol. SUF [2Fe-2S] regeneration, encoded by WP_031218078.1 and WP_089677525.1 and WP_089681085.1 and WP_089681087.1 and WP_089681089.1.
- L-Cysteine + SufSE sulfur acceptor complex → L-Alanine + SufSE with bound sulfur in the cytosol. SUF Cysteine desulfuration, encoded by WP_089677525.1 and WP_089681089.1.
- GTP + H2O → 2-Amino-4-hydroxy-6-(erythro-1,2,3-trihydroxypropyl)dihydropteridine triphosphate + Formate + H+ in the cytosol. GTP cyclohydrolase I (EC 3.5.4.16), encoded by WP_023007262.1.
- 2-Amino-4-hydroxy-6-(erythro-1,2,3-trihydroxypropyl)dihydropteridine triphosphate + H2O → Dihydroneopterin monophosphate + H+ + Diphosphate in the cytosol. Dihydroneopterin triphosphate pyrophosphatase (EC 3.6.1.67), encoded by WP_023004786.1 or WP_089677684.1 or WP_089677997.1 or WP_089681213.1 or WP_089681220.1.
- Dihydroneopterin monophosphate + H2O → Dihydroneopterin + Phosphate in the cytosol. Dihydroneopterin monophosphate dephosphorylase (EC 3.6.1.-), encoded by WP_023004786.1 or WP_089677561.1 or WP_089677684.1 or WP_089677997.1 or WP_089681220.1.
- Dihydroneopterin ⇌ 6-hydroxymethyl dihydropterin + Glycolaldehyde in the cytosol. Dihydroneopterin aldolase reversible (EC 4.1.2.25), no gene assigned.
- 6-hydroxymethyl dihydropterin + ATP → 6-hydroxymethyl-dihydropterin pyrophosphate + AMP + H+ in the cytosol. 6-hydroxymethyl-dihydropterin pyrophosphokinase (EC 2.7.6.3), encoded by WP_031218422.1 or WP_089679271.1.
- GTP + 3 H2O → 2,5-Diamino-6-(ribosylamino)-4-(3H)-pyrimidinone 5'-phosphate + Formate + 2 H+ + Diphosphate in the cytosol. GTP cyclohydrolase II (25drapp) (EC 3.5.4.25), encoded by WP_089676724.1.
- 2,5-Diamino-6-(ribosylamino)-4-(3H)-pyrimidinone 5'-phosphate + H+ + H2O → 5-Amino-6-(5'-phosphoribosylamino)uracil + Ammonium in the cytosol. Diaminohydroxyphosphoribosylaminopryrimidine deaminase (25drapp) (EC 3.5.4.26), encoded by WP_089676897.1.
- 5-Amino-6-(5'-phosphoribosylamino)uracil + H+ + NADPH → 5-Amino-6-(5'-phosphoribitylamino)uracil + NADP+ in the cytosol. 5-amino-6-(5-phosphoribosylamino)uracil reductase (EC 1.1.1.193), encoded by WP_089676558.1 or WP_089676897.1.
- 5-Amino-6-(5'-phosphoribitylamino)uracil + H2O → 4-(1-D-Ribitylamino)-5-aminouracil + Phosphate in the cytosol. Pyrimidine phosphatase (EC 3.1.3.-), encoded by WP_089679676.1.
- ATP + GTP → AMP + Guanosine 3'-diphosphate 5'-triphosphate + H+ in the cytosol. GTP diphosphokinase (EC 2.7.6.5), encoded by WP_089680071.1.
- Guanosine 3'-diphosphate 5'-triphosphate + H2O → H+ + Phosphate + Guanosine 3',5'-bis(diphosphate) in the cytosol. Guanosine-5'-triphosphate,3'-diphosphate diphosphatase (EC 3.6.1.40), encoded by WP_089676989.1.
- H2O + Guanosine 3',5'-bis(diphosphate) → GDP + Diphosphate in the cytosol. Guanosine-3',5'-bis(diphosphate) 3'-diphosphatase (EC 3.1.7.2), encoded by WP_089678965.1.
- 4-Methyl-5-(2-hydroxyethyl)-thiazole + ATP → 4-Methyl-5-(2-phosphoethyl)-thiazole + ADP + H+ in the cytosol. Hydroxyethylthiazole kinase (EC 2.7.1.50), encoded by WP_089677194.1.
- 4-Amino-5-hydroxymethyl-2-methylpyrimidine + ATP → 4-Amino-2-methyl-5-phosphomethylpyrimidine + ADP + H+ in the cytosol. Hydroxymethylpyrimidine kinase (ATP) (EC 2.7.1.49), encoded by WP_089678877.1 or WP_089678938.1 or WP_089679080.1.
- H+ + 1-hydroxy-2-methyl-2-(E)-butenyl 4-diphosphate + NADH → H2O + Isopentenyl diphosphate + NAD+ in the cytosol. 1-hydroxy-2-methyl-2-(E)-butenyl 4-diphosphate reductase (ipdp) (EC 1.17.1.2), encoded by WP_089677355.1 or WP_089680795.1.
- H+ + Octanoyl-ACP (n-C8:0ACP) → Acyl carrier protein + Octanoate (protein bound) in the cytosol. Lipoyl(octanoyl) transferase, encoded by WP_089678608.1.
- 3-Methyl-2-oxobutanoate + H2O + 5,10-Methylenetetrahydrofolate → 2-Dehydropantoate + 5,6,7,8-Tetrahydrofolate in the cytosol. 3-methyl-2-oxobutanoate hydroxymethyltransferase (EC 2.1.2.11), encoded by WP_089679268.1.
- 2-Dehydropantoate + H+ + NADPH → NADP+ + (R)-Pantoate in the cytosol. 2-dehydropantoate 2-reductase (EC 1.1.1.169), encoded by WP_089680064.1 or WP_089681064.1.
- H2O + NAD+ → AMP + 2 H+ + NMN in the cytosol. NAD diphosphatase (EC 3.6.1.9), encoded by WP_089676933.1 or WP_089677569.1.
- ATP + H+ + NMN → NAD+ + Diphosphate in the cytosol. Nicotinamide-nucleotide adenylyltransferase (EC 2.7.7.18), encoded by WP_089677479.1.
- ATP + NAD+ → ADP + H+ + NADP+ in the cytosol. NAD kinase (EC 2.7.1.23), encoded by WP_089679924.1.
- ATP + Deamino-NAD+ + Ammonium → AMP + H+ + NAD+ + Diphosphate in the cytosol. NAD synthase (nh3) (EC 6.3.1.5), encoded by WP_089680785.1 or WP_089681053.1.
- H2O + Nicotinamide → Nicotinate + Ammonium in the cytosol. Nicotinamidase (EC 3.5.1.19), encoded by WP_089676868.1.
- ATP + Pyridoxal → ADP + H+ + Pyridoxal 5'-phosphate in the cytosol. Pyridoxal kinase (EC 2.7.1.35), no gene assigned.
- ATP + N Ribosylnicotinamide C11H15N2O5 → ADP + H+ + NMN in the cytosol. Ribosylnicotinamide kinase (EC 2.7.1.22), encoded by WP_089677212.1.